Pyrimidine salvage in Candidatus Nitrosotenuis cloacae SAT1

Genome GCF_000955905.1 (Nitrososphaerota); 2 of 11 orthologous groups present.

- SsnA, Cytosine deaminase (COG0402; EC 3.5.4.1): SU86_RS08175 (WP_048188700.1, 390 aa)
  cytosine + H2O + H(+) = uracil + NH4(+)
- NrdA, Ribonucleotide reductase alpha subunit (COG0209; EC 1.17.4.1): SU86_RS08420 (WP_048188743.1, 884 aa)
  a 2'-deoxyribonucleoside 5'-diphosphate + [thioredoxin]-disulfide + H2O = a ribonucleoside 5'-diphosphate + [thioredoxin]-dithiol
Not found in this genome: Cdd (COG0295), Upp (COG0035), PyrR (COG2065), Udk (COG0572), DeoA (COG0213), NrdB (COG0208), Tdk (COG1435), Udp (COG2820), URH1 (COG1957)
